Lactobacillus iners C0011D1
===========================

Carbohydrate-active enzymes of this genome, by CAZy family (locus or protein name [GenBank protein]).
Taxonomy ID: 147802
Lineage: cellular organisms; Bacteria; Bacillati; Bacillota; Bacilli; Lactobacillales; Lactobacillaceae; Lactobacillus
Glycoside Hydrolases (GH) in 14 proteins; GlycosylTransferases (GT) in 12 proteins; Carbohydrate Esterases (CE) in 2 proteins; Carbohydrate-Binding Modules (CBM) in 6 proteins

GH4 (1): G6Z84_00690 [QIH24651.1]
GH13 (4): G6Z84_02280 [QIH24893.1]; G6Z84_03930 (PulA) [QIH25179.1]; G6Z84_00395 [QIH24597.1]; G6Z84_03955 (PulA) [QIH25183.1]
GH23 (1): G6Z84_04660 [QIH25310.1]
GH25 (2): G6Z84_05680 [QIH25479.1]; G6Z84_03130 [QIH25031.1]
GH31 (1): G6Z84_01110 [QIH24689.1]
GH31+CBM32 (1): G6Z84_06570 [QIH25644.1]
GH65 (1): G6Z84_00405 [QIH24599.1]
GH73 (2): G6Z84_05685 [QIH25480.1]; G6Z84_05230 [QIH25399.1]
GT2 (1): G6Z84_06695 [QIH25663.1]
GT4 (3): G6Z84_00935 [QIH24667.1]; G6Z84_00940 [QIH24668.1]; G6Z84_05270 [QIH25406.1]
GT26 (1): G6Z84_05275 [QIH25407.1]
GT28 (1): G6Z84_04505 (MurG) [QIH25283.1]
GT32 (1): G6Z84_05265 [QIH25405.1]
GT51 (3): G6Z84_03605 [QIH25120.1]; G6Z84_01135 [QIH25715.1]; G6Z84_07340 [QIH25837.1]
GT119 (2): G6Z84_03210 [QIH25046.1]; G6Z84_04715 [QIH25321.1]
CE9 (2): G6Z84_06565 (NagA) [QIH25643.1]; G6Z84_01300 (NagA) [QIH24719.1]
CBM34+GH13 (1): G6Z84_00400 [QIH24598.1]
CBM50 (1): G6Z84_07175 [QIH25808.1]
CBM50+CBM50 (1): G6Z84_07250 [QIH25822.1]
CBM51+CBM32 (1): G6Z84_06175 [QIH25566.1]